Organism: Roseivivax halodurans JCM 10272. Proteins placed by automatic annotation (unreviewed entries).

Sub-pathway: 2-oxobutanoate from L-threonine
Step 1 of 1: threonine ammonia-lyase (EC 4.3.1.19). Genes: ilvA (OCH239_19690, X7EIM9)
  L-threonine = 2-oxobutanoate + NH4(+) [RHEA:22108]

Sub-pathway: 2-oxobutanoate from pyruvate
Step 1 of 3: (R)-citramalate synthase (EC 2.3.3.21). Genes: OCH239_01540 (X7EKX7)
  pyruvate + acetyl-CoA + H2O = (3R)-citramalate + CoA + H(+) [RHEA:19045]

Sub-pathway: L-isoleucine from 2-oxobutanoate
Step 1 of 4: acetolactate synthase (EC 2.2.1.6). Genes: OCH239_01480 (X7EKX1), OCH239_01485 (X7EMW6)
  2 pyruvate + H(+) = (2S)-2-acetolactate + CO2 [RHEA:25249]
Step 2 of 4: ketol-acid reductoisomerase (NADP(+)) (EC 1.1.1.86); ketol-acid reductoisomerase [NAD(P)(+)] (EC 1.1.1.383). Genes: ilvC (OCH239_02195, X7EN83)
  (2R)-2,3-dihydroxy-3-methylbutanoate + NADP(+) = (2S)-2-acetolactate + NADPH + H(+) [RHEA:22068]
  (2R,3R)-2,3-dihydroxy-3-methylpentanoate + NADP(+) = (S)-2-ethyl-2-hydroxy-3-oxobutanoate + NADPH + H(+) [RHEA:13493]
Step 3 of 4: dihydroxy-acid dehydratase (EC 4.2.1.9). Genes: ilvD (OCH239_11265, X7EKP9)
  (2R,3R)-2,3-dihydroxy-3-methylpentanoate = (S)-3-methyl-2-oxopentanoate + H2O [RHEA:27694]
  (2R)-2,3-dihydroxy-3-methylbutanoate = 3-methyl-2-oxobutanoate + H2O [RHEA:24809]
Step 4 of 4: branched-chain-amino-acid transaminase (EC 2.6.1.42). Genes: ilvE (OCH239_19400, X7EFX1)
  L-isoleucine + 2-oxoglutarate = (S)-3-methyl-2-oxopentanoate + L-glutamate [RHEA:24801]
  L-leucine + 2-oxoglutarate = 4-methyl-2-oxopentanoate + L-glutamate [RHEA:18321]
  L-valine + 2-oxoglutarate = 3-methyl-2-oxobutanoate + L-glutamate [RHEA:24813]

Pathway: L-isoleucine biosynthesis (amino-acid biosynthesis) in Roseivivax halodurans JCM 10272.
